A KEGG organism pathway
Organism: Crateriforma conspicua (Prokaryotes > Bacteria > Planctomycetota > Crateriforma)
The steps and any description are KEGG's general ones. This genome's genes are matched to them by orthology.

## Reaction sequence 1 (genes listed for only part of it)
(1) GTP => 2,5-Diamino-6-(5-phospho-D-ribosylamino)pyrimidin-4(3H)-one. GTP + 4 H2O <=> Formate + 2,5-Diamino-6-(5-phospho-D-ribosylamino)pyrimidin-4(3H)-one + 2 Orthophosphate (R00425, EC 3.5.4.25). Catalysed by 3,4-dihydroxy 2-butanone 4-phosphate synthase / GTP cyclohydrolase II: ribBA (Mal65_00090).
(2) 2,5-Diamino-6-(5-phospho-D-ribosylamino)pyrimidin-4(3H)-one => 5-Amino-6-(5'-phosphoribosylamino)uracil. 2,5-Diamino-6-(5-phospho-D-ribosylamino)pyrimidin-4(3H)-one + H2O <=> 5-Amino-6-(5'-phosphoribosylamino)uracil + Ammonia (R03459, EC 3.5.4.26). Catalysed by diaminohydroxyphosphoribosylaminopyrimidine deaminase / 5-amino-6-(5-phosphoribosylamino)uracil reductase: ribD (Mal65_38200).
(3) 5-Amino-6-(5'-phosphoribosylamino)uracil => 5-Amino-6-(5'-phospho-D-ribitylamino)uracil. 5-Amino-6-(5'-phospho-D-ribitylamino)uracil + NADP+ <=> 5-Amino-6-(5'-phosphoribosylamino)uracil + NADPH + H+ (R03458, EC 1.1.1.193). Catalysed by diaminohydroxyphosphoribosylaminopyrimidine deaminase / 5-amino-6-(5-phosphoribosylamino)uracil reductase: ribD.
(4) 5-Amino-6-(5'-phospho-D-ribitylamino)uracil => 5-Amino-6-(1-D-ribitylamino)uracil. Reaction R07280. No gene is listed for this step.
(5) New starting compound: D-Ribulose 5-phosphate => L-3,4-Dihydroxybutan-2-one 4-phosphate. D-Ribulose 5-phosphate <=> L-3,4-Dihydroxybutan-2-one 4-phosphate + Formate (R07281, EC 4.1.99.12). Catalysed by 3,4-dihydroxy 2-butanone 4-phosphate synthase / GTP cyclohydrolase II: ribBA.
(6) 5-Amino-6-(1-D-ribitylamino)uracil + L-3,4-Dihydroxybutan-2-one 4-phosphate => 6,7-Dimethyl-8-(D-ribityl)lumazine. 5-Amino-6-(1-D-ribitylamino)uracil + L-3,4-Dihydroxybutan-2-one 4-phosphate <=> 6,7-Dimethyl-8-(D-ribityl)lumazine + 2 H2O + Orthophosphate (R04457, EC 2.5.1.78). Catalysed by 6,7-dimethyl-8-ribityllumazine synthase: ribH (Mal65_32400).
(7) 6,7-Dimethyl-8-(D-ribityl)lumazine => Riboflavin. 2 6,7-Dimethyl-8-(D-ribityl)lumazine <=> Riboflavin + 5-Amino-6-(1-D-ribitylamino)uracil (R00066, EC 2.5.1.9). Catalysed by riboflavin synthase: ribE (Mal65_22400).
(8) Riboflavin => FMN. ATP + Riboflavin <=> ADP + FMN (R00549, EC 2.7.1.26). Catalysed by riboflavin kinase / FMN adenylyltransferase: ribF (Mal65_46580).
(9) FMN => FAD. ATP + FMN <=> Diphosphate + FAD (R00161, EC 2.7.7.2). Catalysed by riboflavin kinase / FMN adenylyltransferase: ribF.

## Further reactions
* Dimethylallyl phosphate + Reduced FMN => Prenylated FMNH2. Dimethylallyl phosphate + Reduced FMN <=> Prenylated FMNH2 + Orthophosphate (R11225, EC 2.5.1.129). Catalysed by flavin prenyltransferase: Mal65_42770.
* Dimethylallyl diphosphate => Dimethylallyl phosphate. Dimethylallyl diphosphate + H2O <=> Dimethylallyl phosphate + Orthophosphate (R12896, EC 3.6.1.-). Catalysed by ADP-ribose diphosphatase: nudF_1 (Mal65_00670), nudF_2 (Mal65_29480).

This pathway is Riboflavin metabolism - Crateriforma conspicua.
KEGG pathway ccop00740
Class: Metabolism > Metabolism of cofactors and vitamins
